L-histidine degradation into L-glutamate in Caballeronia ptereochthonis

Class: Amino-acid degradation. Proteins placed by automatic annotation (unreviewed entries).

Sub-pathway: N-formimidoyl-L-glutamate from L-histidine
Step 1 of 3: histidine ammonia-lyase (EC 4.3.1.3). Genes: hutH (AWB83_03767, A0A158BXI9)
  L-histidine = trans-urocanate + NH4(+) [RHEA:21232]
Step 2 of 3: urocanate hydratase (EC 4.2.1.49). Genes: hutU (AWB83_03787, A0A158BY28)
  4-imidazolone-5-propanoate = trans-urocanate + H2O [RHEA:13101]
Step 3 of 3: imidazolonepropionase (EC 3.5.2.7). Genes: hutI (AWB83_03786, A0A158BYD7)
  4-imidazolone-5-propanoate + H2O = N-formimidoyl-L-glutamate [RHEA:23660]
